Thiamine diphosphate biosynthesis in Corynebacterium wankanglinii

Class: Cofactor biosynthesis. Proteins placed by automatic annotation (unreviewed entries).

Sub-pathway: thiamine phosphate from 4-amino-2-methyl-5-diphosphomethylpyrimidine and 4-methyl-5-(2-phosphoethyl)-thiazole
Step 1 of 1: thiamine phosphate synthase (EC 2.5.1.3). Genes: thiE (HMA55_10740, A0A7H0KBC9)
  2-(2-carboxy-4-methylthiazol-5-yl)ethyl phosphate + 4-amino-2-methyl-5-(diphosphooxymethyl)pyrimidine + 2 H(+) = thiamine phosphate + CO2 + diphosphate [RHEA:47848]
  4-methyl-5-(2-phosphooxyethyl)-thiazole + 4-amino-2-methyl-5-(diphosphooxymethyl)pyrimidine + H(+) = thiamine phosphate + diphosphate [RHEA:22328]
  2-[(2R,5Z)-2-carboxy-4-methylthiazol-5(2H)-ylidene]ethyl phosphate + 4-amino-2-methyl-5-(diphosphooxymethyl)pyrimidine + 2 H(+) = thiamine phosphate + CO2 + diphosphate [RHEA:47844]
Step 1 of 1: thiamine phosphate synthase (EC 2.5.1.3); hydroxymethylpyrimidine kinase (EC 2.7.1.49); phosphooxymethylpyrimidine kinase (EC 2.7.4.7). Genes: thiD (HMA55_02260, A0A7H0KAV7)
  2-(2-carboxy-4-methylthiazol-5-yl)ethyl phosphate + 4-amino-2-methyl-5-(diphosphooxymethyl)pyrimidine + 2 H(+) = thiamine phosphate + CO2 + diphosphate [RHEA:47848]
  4-methyl-5-(2-phosphooxyethyl)-thiazole + 4-amino-2-methyl-5-(diphosphooxymethyl)pyrimidine + H(+) = thiamine phosphate + diphosphate [RHEA:22328]
  2-[(2R,5Z)-2-carboxy-4-methylthiazol-5(2H)-ylidene]ethyl phosphate + 4-amino-2-methyl-5-(diphosphooxymethyl)pyrimidine + 2 H(+) = thiamine phosphate + CO2 + diphosphate [RHEA:47844]
  4-amino-5-hydroxymethyl-2-methylpyrimidine + ATP = 4-amino-2-methyl-5-(phosphooxymethyl)pyrimidine + ADP + H(+) [RHEA:23096]
  4-amino-2-methyl-5-(phosphooxymethyl)pyrimidine + ATP = 4-amino-2-methyl-5-(diphosphooxymethyl)pyrimidine + ADP [RHEA:19893]

Sub-pathway: thiamine diphosphate from thiamine phosphate
Step 1 of 1: thiamine-phosphate kinase (EC 2.7.4.16). Genes: thiL (HMA55_10125, A0A7H0K832)
  thiamine phosphate + ATP = thiamine diphosphate + ADP [RHEA:15913]

Not placed at a step:
Member: glycine oxidase (EC 1.4.3.19). Genes: thiO (HMA55_10735, A0A7H0KBC8)
  glycine + O2 + H2O = glyoxylate + H2O2 + NH4(+) [RHEA:11532]
Member: phosphomethylpyrimidine synthase (EC 4.1.99.17). Genes: thiC (HMA55_10780, A0A7V8UW35)
  5-amino-1-(5-phospho-beta-D-ribosyl)imidazole + S-adenosyl-L-methionine = 4-amino-2-methyl-5-(phosphooxymethyl)pyrimidine + CO + 5'-deoxyadenosine + formate + L-methionine + 3 H(+) [RHEA:24840]
Member: thiazole synthase (EC 2.8.1.10). Genes: thiG (HMA55_10725, A0A7H0KBC6)
  [ThiS sulfur-carrier protein]-C-terminal-Gly-aminoethanethioate + 2-iminoacetate + 1-deoxy-D-xylulose 5-phosphate = [ThiS sulfur-carrier protein]-C-terminal Gly-Gly + 2-[(2R,5Z)-2-carboxy-4-methylthiazol-5(2H)-ylidene]ethyl phosphate + 2 H2O + H(+) [RHEA:26297]
